One subsystem of Path2Models BMID000000141970, a genome-scale metabolic model of Cryptosporidium hominis TU502: 2 reactions and 2 genes.
The model assigns no subsystems; reactions are grouped by the KEGG pathway of their KEGG reaction, so a group may be only a fragment of its pathway. Arrows are two-way because the pipeline did not curate directions.

1. (S)-3-Hydroxybutanoyl-CoA:NAD+ oxidoreductase, EC 1.1.1.157, 1.1.1.211, 1.1.1.35
   H(+) + NADH(2-) + acetoacetyl-CoA(4-) ⇌ (S)-3-hydroxybutanoyl-CoA(4-) + NAD(+)  (intracellular)
   Genes: Chro.30048 [Chro_30048]

2. R04313, EC 3.4.-.-
   2 H2O + Protein N6,N6,N6-trimethyl-L-lysine ⇌ N(6),N(6),N(6)-trimethyl-L-lysine + 2 protein polypeptide chain  (intracellular)
   Genes: Chro.30306 [Chro_30306]

Subsystem: Lysine degradation